Organism: Streptomyces sedi. Proteins placed by automatic annotation (unreviewed entries).

Member: CDP-diacylglycerol--glycerol-3-phosphate 1-phosphatidyltransferase (EC 2.7.8.5). Genes: pgsA (FH715_09730, A0A5C4V842)
  a CDP-1,2-diacyl-sn-glycerol + sn-glycerol 3-phosphate = a 1,2-diacyl-sn-glycero-3-phospho-(1'-sn-glycero-3'-phosphate) + CMP + H(+) [RHEA:12593]
Other members. Genes: FH715_18815 (A0A5C4UXA6)

Pathway: phospholipid metabolism (lipid metabolism) in Streptomyces sedi.
